MapMan bin: External stimuli response > light > red/far red light > transcriptional regulator (PIF)
Species: Eragrostis curvula
Database: MapMan bin assignment (PLAZA 5.0)
Identifier: 26.1.1.7
Parent bin: External stimuli response > light > red/far red light

Genes assigned to this bin (5):
EJB05_00427, EJB05_14631, EJB05_05533, EJB05_30985, EJB05_17780
